Organism: Rhodosalinus halophilus. Proteins placed by automatic annotation (unreviewed entries).

Member: carnitine 3-dehydrogenase (EC 1.1.1.108). Genes: DRV85_16660 (A0A365U4X5)
  carnitine + NAD(+) = 3-dehydrocarnitine + NADH + H(+) [RHEA:19265]

Pathway: carnitine metabolism (amine and polyamine metabolism) in Rhodosalinus halophilus.
